Organism: Oryza alta
Source: MapMan bin assignment (PLAZA 5.0)

Genes assigned to this bin (1):
- GWHGAZTO035057

MapMan bin: RNA processing > organelle machinery > RNA modification > C-to-U RNA editing > PPR-type RNA editing factor activities > RNA editing factor (MEF21)
Identifier: 16.11.3.3.4.16
Parent bin: RNA processing > organelle machinery > RNA modification > C-to-U RNA editing > PPR-type RNA editing factor activities
